1-butanol autotrophic biosynthesis (engineered) in Chlorella ohadii
Subsystem of Chlorella Ohadii GEM (fayazsoleymani/c_ohadii_GEM), a genome-scale metabolic model of Chlorella ohadii. It holds 4 reactions and 6 genes.

1. deoxyadenosine deaminase (ADDALT-RXN), EC 3.5.4.4
   H2O + H+ + 2'-deoxyadenosine -> ammonium + 2'-deoxyinosine  (cytoplasm)
   Genes: KAI7843495.1

2. UDP reductase (UDPREDUCT-RXN), EC 1.17.4.1
   Red-Thioredoxin + UDP -> dUDP + Ox-Thioredoxin + H2O  (cytoplasm)
   Genes: KAI7841796.1 or KAI7846233.1 or KAI7846232.1 or KAI7836306.1

3. 2-arachidonoylglycerol hydrolase;x (RXN-18935), EC 3.1.1.23
   2-arachidonoylglycerol + H2O -> glycerol + H+ + arachidonate  (cytoplasm)
   Genes: KAI7841660.1

4. tRXN_HISTIDINOL_ch_mi
   histidinol [chloroplast] -> histidinol [mitochondrion]